Pathway: Pantothenate and CoA biosynthesis - Dermatophilus congolensis
KEGG pathway dco00770
Organism: Dermatophilus congolensis (Prokaryotes > Bacteria > Actinomycetota > Dermatophilus)
Derived from the reference map by orthology, which does not show that the pathway is active here.
Class: Metabolism > Metabolism of cofactors and vitamins

## Coenzyme A biosynthesis, pantothenate => CoA (module M00120, complete in this genome)
(1) Pantothenate => D-4'-Phosphopantothenate. ATP + Pantothenate <=> ADP + D-4'-Phosphopantothenate (R03018, EC 2.7.1.33). Catalysed by type I pantothenate kinase: coaA (SAMEA4475696_2146).
(2) D-4'-Phosphopantothenate => (R)-4'-Phosphopantothenoyl-L-cysteine. CTP + D-4'-Phosphopantothenate + L-Cysteine <=> CMP + Diphosphate + (R)-4'-Phosphopantothenoyl-L-cysteine (R04231, EC 6.3.2.5). Catalysed by phosphopantothenoylcysteine decarboxylase / phosphopantothenate---cysteine ligase: coaBC (SAMEA4475696_1269).
(3) (R)-4'-Phosphopantothenoyl-L-cysteine => Pantetheine 4'-phosphate. (R)-4'-Phosphopantothenoyl-L-cysteine <=> Pantetheine 4'-phosphate + CO2 (R03269, EC 4.1.1.36). Catalysed by phosphopantothenoylcysteine decarboxylase / phosphopantothenate---cysteine ligase: coaBC.
(4) Pantetheine 4'-phosphate <=> Dephospho-CoA. ATP + Pantetheine 4'-phosphate <=> Diphosphate + Dephospho-CoA (R03035, EC 2.7.7.3). Catalysed by pantetheine-phosphate adenylyltransferase: coaD (SAMEA4475696_1055).
(5) Dephospho-CoA => CoA. ATP + Dephospho-CoA <=> ADP + CoA (R00130, EC 2.7.1.24). Catalysed by dephospho-CoA kinase: coaE (SAMEA4475696_1804).

## Further reactions
* L-Valine <=> 3-Methyl-2-oxobutanoic acid. L-Valine + 2-Oxoglutarate <=> 3-Methyl-2-oxobutanoic acid + L-Glutamate (R01214, EC 2.6.1.42). Catalysed by branched-chain amino acid aminotransferase: ilvE (SAMEA4475696_1014).
* CoA + Apo-[acyl-carrier protein] => Acyl-carrier protein + Adenosine 3',5'-bisphosphate. CoA + Apo-[acyl-carrier protein] <=> Adenosine 3',5'-bisphosphate + Acyl-carrier protein (R01625, EC 2.7.8.7, 2.7.8.-). Catalysed by holo-[acyl-carrier protein] synthase: acpS (SAMEA4475696_2144); 4'-phosphopantetheinyl transferase: psf-1 (SAMEA4475696_0840).
* Pyruvate => (S)-2-Acetolactate. (S)-2-Acetolactate + CO2 <=> 2 Pyruvate (R00226, EC 2.2.1.6). Catalysed by acetolactate synthase I/II/III large subunit: ilvB1 (SAMEA4475696_1010); acetolactate synthase I/III small subunit: ilvH (SAMEA4475696_1011).
* (S)-2-Acetolactate => (R)-2,3-Dihydroxy-3-methylbutanoate. (R)-2,3-Dihydroxy-3-methylbutanoate + NADP+ <=> (S)-2-Acetolactate + NADPH + H+ (R04439, EC 1.1.1.86). Catalysed by ketol-acid reductoisomerase: ilvC (SAMEA4475696_1012).
* Pantetheine => Pantetheine 4'-phosphate. ATP + Pantetheine <=> ADP + Pantetheine 4'-phosphate (R02971, EC 2.7.1.33). Catalysed by type I pantothenate kinase: coaA.
* N-((R)-Pantothenoyl)-L-cysteine => (R)-4'-Phosphopantothenoyl-L-cysteine. ATP + N-((R)-Pantothenoyl)-L-cysteine <=> ADP + (R)-4'-Phosphopantothenoyl-L-cysteine (R04391, EC 2.7.1.33). Catalysed by type I pantothenate kinase: coaA.

## Modules complete in this genome
* Coenzyme A biosynthesis, pantothenate => CoA (M00120)
